Carbohydrate metabolism > starch metabolism > degradation > dephosphorylation > phosphoglucan phosphatase (SEX4)
Elaeis guineensis, MapMan bin assignment (PLAZA 5.0)

Identifier: 3.2.3.2.1
Parent bin: Carbohydrate metabolism > starch metabolism > degradation > dephosphorylation

Genes assigned to this bin (1):
- p5.00_sc00097_p0025
